A KEGG organism pathway
Organism: Marivirga salinarum (Prokaryotes > Bacteria > Bacteroidota > Marivirga)
Derived from the reference map by orthology, which does not show that the pathway is active here.
Only part of this genome's gene assignments is listed here.

[Reactions]
  L-Tyrosine <=> 3-(4-Hydroxyphenyl)pyruvate. L-Tyrosine + 2-Oxoglutarate <=> 3-(4-Hydroxyphenyl)pyruvate + L-Glutamate (R00734, EC 2.6.1.1, 2.6.1.9). Catalysed by aspartate aminotransferase: QYS49_00390; histidinol-phosphate aminotransferase: hisC (QYS49_36050).

The pathway described above: Novobiocin biosynthesis - Marivirga salinarum
KEGG pathway msaa00401
Class: Metabolism > Biosynthesis of other secondary metabolites
